Focal adhesion - Pan troglodytes (chimpanzee)
KEGG pathway ptr04510
Organism: Pan troglodytes (chimpanzee) (Eukaryotes > Animals > Mammals > Primates)
Genes are placed on KEGG's reference pathway by orthology. The organism may not use every step.
Class: Cellular Processes > Cellular community - eukaryotes

Cell-matrix adhesions play essential roles in important biological processes including cell motility, cell proliferation, cell differentiation, regulation of gene expression and cell survival. At the cell-extracellular matrix contact points, specialized structures are formed and termed focal adhesions, where bundles of actin filaments are anchored to transmembrane receptors of the integrin family through a multi-molecular complex of junctional plaque proteins. Some of the constituents of focal adhesions participate in the structural link between membrane receptors and the actin cytoskeleton, while others are signalling molecules, including different protein kinases and phosphatases, their substrates, and various adapter proteins. Integrin signaling is dependent upon the non-receptor tyrosine kinase activities of the FAK and src proteins as well as the adaptor protein functions of FAK, src and Shc to initiate downstream signaling events. These signalling events culminate in reorganization of the actin cytoskeleton; a prerequisite for changes in cell shape and motility, and gene expression. Similar morphological alterations and modulation of gene expression are initiated by the binding of growth factors to their respective receptors, emphasizing the considerable crosstalk between adhesion- and growth factor-mediated signalling.

Interactions and regulation (reference wiring, genes placed by orthology)
- Key: -> activation, -| inhibition, => induced expression, =| repressed expression, --- binding, -+- dissociation, ..> indirect effect, -/- lost interaction, ... state change.
- VWF group (VWF, THBS1, COMP, THBS3, THBS2, THBS4, LAMC1, LAMB1, LAMA1, LAMA2, FN1, COL1A2, COL1A1, COL2A1, COL4A1, COL4A4, COL4A6, COL4A2, COL4A3, COL4A5, COL6A3, COL6A2, COL6A1, COL6A6, COL6A5, COL9A3, COL9A1, COL9A2, LAMA3, LAMA5, LAMA4, LAMB2, LAMB3, LAMC2, LAMC3, CHAD, RELN, SPP1, VTN, TNC, TNN, TNR, IBSP, 749971 [COL6A], 462578 [TN]) -> the complex of ITGB1 group (ITGB1, ITGB3, ITGB4, ITGB5, ITGB6, ITGB7, ITGB8) + ITGA2B group (ITGA2B, ITGA1, ITGA2, ITGA3, ITGA4, ITGA5, ITGA6, ITGAV, ITGA7, ITGA8, ITGA9, ITGA10, ITGA11)
- FLNA/FLNB --- the complex of ITGB1 group + ITGA2B group
- ZYX --- ACTN4/ACTN1; ACTG1/ACTB
- ACTN4/ACTN1 --- the complex of ITGB1 group + ITGA2B group
- VASP --- the complex of ITGB1 group + ITGA2B group; ACTG1/ACTB
- EMP2 --- ITGB1 group
- ITGB1 group --- CAV1/CAV2/CAV3; PRKCA/PRKCB/PRKCG
- ITGB1 group -> SRC; PTK2
- CAV1/CAV2/CAV3 -> FYN
- FYN -> SHC1 group (SHC1, SHC2, SHC3, SHC4) (phosphorylation)
- SHC1 group -> GRB2
- GRB2 -> SOS1/SOS2
- SOS1/SOS2 -> HRAS
- HRAS -> PIK3CA group (PIK3CA, PIK3CD, PIK3CB, PIK3R3, PIK3R1); RAF1
- PIK3CA group is linked to ILK, PDPK1/112205915 [PDPK1], AKT2/AKT1/AKT3 and VAV1/VAV2/VAV3 via Phosphatidylinositol-3,4,5-trisphosphate
- PDPK1/112205915 [PDPK1] phosphorylates AKT2/AKT1/AKT3
- AKT2/AKT1/AKT3 -| GSK3B (phosphorylation)
- GSK3B -| CTNNB1 (phosphorylation)
- CTNNB1 => CCND1/CCND2/CCND3
- ILK --- PXN
- ILK phosphorylates AKT2/AKT1/AKT3
- PXN --- the complex of ITGB1 group + ITGA2B group; VCL; PARVG/PARVA/PARVB
- PXN ..> ACTG1/ACTB
- PARVG/PARVA/PARVB --- the complex of ITGB1 group + ITGA2B group; ILK; ACTG1/ACTB
- VCL --- ACTN4/ACTN1; TLN2/TLN1; ACTG1/ACTB
- TLN2/TLN1 --- the complex of ITGB1 group + ITGA2B group
- VAV1/VAV2/VAV3 -> RAC1 group (RAC1, RAC2, RAC3, 465884 [RAC1])
- RAC1 group -> PAK1 group (PAK1, PAK2, PAK3, PAK4, PAK5, PAK6)
- RAC1 group ..> MAPK8/MAPK9/MAPK10 (phosphorylation)
- RAC1 group -> ACTG1/ACTB (indirect effect)
- PAK1 group phosphorylates RAF1 and MAP2K1
- PAK1 group -| MYLK2 group (MYLK2, MYLK3, MYLK4, MYLK) (phosphorylation)
- MYLK2 group -> MYL2 group (MYL2, MYL7, MYL9, MYL10, MYL12B, MYL12A, MYL11, 750383 [MYL5], 471369 [MYL12]) (phosphorylation)
- MYL2 group -> ACTG1/ACTB
- RAF1 phosphorylates MAP2K1
- RAF1 -| BAD (phosphorylation)
- MAP2K1 phosphorylates MAPK3/MAPK1
- MAP2K1 -| BAD (phosphorylation)
- MAPK3/MAPK1 phosphorylates ELK1 and BCL2
- ELK1 => CCND1/CCND2/CCND3; BIRC2/BIRC3/XIAP
- MAPK8/MAPK9/MAPK10 phosphorylates JUN
- JUN => CCND1/CCND2/CCND3
- PRKCA/PRKCB/PRKCG -> PTK2 (phosphorylation)
- PTK2 -> PIK3CA group; GRB2
- PTK2 phosphorylates SRC, RASGRF1 and BCAR1
- PTK2 -> SHC1 group; PXN (phosphorylation)
- PTK2 ..> CAPN2
- RASGRF1 -> RHOA
- RHOA -> DIAPH1; ROCK1/ROCK2; PIP5K1C/PIP5K1B/PIP5K1A
- ROCK1/ROCK2 phosphorylates MYL2 group
- ROCK1/ROCK2 -| PPP1CC group (PPP1CC, PPP1CA, PPP1CB, PPP1R12A, PPP1R12C, 743656 [PPP1C]) (phosphorylation)
- PPP1CC group -| MYL2 group (dephosphorylation)
- DIAPH1 ..> ACTG1/ACTB
- PIP5K1C/PIP5K1B/PIP5K1A is linked to VCL and ACTG1/ACTB via 1-Phosphatidyl-D-myo-inositol 4,5-bisphosphate
- SRC phosphorylates ARHGAP35/ARHGAP5
- ARHGAP35/ARHGAP5 -| RHOA
- CAPN2 -| TLN2/TLN1
- BCAR1 -> CRK/CRKL
- CRK/CRKL -> DOCK1; RAPGEF1; PXN
- RAPGEF1 -> RAP1A/RAP1B
- RAP1A/RAP1B -> MAPK8/MAPK9/MAPK10; BRAF
- BRAF phosphorylates MAP2K1
- DOCK1 -> RAC1 group
- PTEN -| PTK2 (dephosphorylation)
- PTEN -| Phosphatidylinositol-3,4,5-trisphosphate (dephosphorylation)
- Phosphatidylinositol-3,4,5-trisphosphate -> ILK; PDPK1/112205915 [PDPK1]; AKT2/AKT1/AKT3
- CDC42 -> PAK1 group
- CDC42 -> ACTG1/ACTB; RAC1 group (indirect effect)
- EGF group (EGF, PDGFA, PDGFB, VEGFA, VEGFB, PGF, VEGFC, VEGFD, PDGFD, PDGFC, IGF1) -> EGFR group (EGFR, PDGFRA, ERBB2, IGF1R, PDGFRB, FLT1, FLT4, KDR, MET)
- EGFR group -> SHC1 group; PTK2; PIK3CA group
- EMP1 --- EGFR group

Genes
- COL1A2 (455117): collagen alpha-2(I) chain [K06236]
- COL1A1 (104001053): collagen alpha-1(I) chain isoform X1 [K06236]
- COL2A1 (451860): collagen alpha-1(II) chain isoform X3 [K19719]
- COL4A1 (452659): collagen alpha-1(IV) chain [K06237]
- COL4A4 (459986): collagen alpha-4(IV) chain isoform X1 [K06237]
- COL4A6 (465804): collagen alpha-6(IV) chain isoform X1 [K06237]
- COL4A2 (452661): collagen alpha-2(IV) chain isoform X2 [K06237]
- COL4A3 (459988): collagen alpha-3(IV) chain isoform X3 [K06237]
- COL4A5 (465805): collagen alpha-5(IV) chain isoform X1 [K06237]
- COL6A3 (460045): collagen alpha-3(VI) chain isoform X3 [K06238]
- COL6A2 (474056): collagen alpha-2(VI) chain isoform X1 [K06238]
- COL6A1 (450204): collagen alpha-1(VI) chain [K06238]
- COL6A6 (742913): collagen alpha-6(VI) chain isoform X4 [K06238]
- COL6A5 (470923): collagen alpha-5(VI) chain isoform X1 [K06238]
- 749971: LOW QUALITY PROTEIN: collagen alpha-4(VI) chain-like [K06238]
- COL9A3 (745218): collagen alpha-3(IX) chain isoform X2 [K08131]
- COL9A1 (462810): collagen alpha-1(IX) chain isoform X1 [K08131]
- COL9A2 (456791): collagen alpha-2(IX) chain isoform X1 [K08131]
- LAMA1 (455302): laminin subunit alpha-1 isoform X2 [K05637]
- LAMA2 (472122): laminin subunit alpha-2 isoform X5 [K05637]
- LAMA3 (455339): laminin subunit alpha-3 isoform X4 [K06240]
- LAMA5 (458387): laminin subunit alpha-5 isoform X1 [K06240]
- LAMA4 (462946): laminin subunit alpha-4 isoform X1 [K06241]
- LAMB1 (463656): laminin subunit beta-1 [K05636]
- LAMB2 (460365): laminin subunit beta-2 [K06243]
- LAMB3 (469668): laminin subunit beta-3 [K06244]
- LAMC1 (457570): laminin subunit gamma-1 [K05635]
- LAMC2 (457571): laminin subunit gamma-2 isoform X1 [K06246]
- LAMC3 (464805): laminin subunit gamma-3 isoform X1 [K06247]
- CHAD (747194): chondroadherin [K06248]
- RELN (463635): reelin isoform X2 [K06249; EC 3.4.21.-]
- THBS1 (453319): thrombospondin-1 [K16857]
- COMP (469068): cartilage oligomeric matrix protein precursor [K04659]
- THBS3 (457359): thrombospondin-3 isoform X11 [K04659]
- THBS2 (463138): thrombospondin-2 [K04659]
- THBS4 (450172): thrombospondin-4 [K04659]
- FN1 (459926): fibronectin isoform X18 [K05717]
- SPP1 (461366): osteopontin isoform X1 [K06250]
- VTN (738261): vitronectin [K06251]
- TNC (742736): tenascin isoform X6 [K06252]
- TNN (469593): tenascin-N [K06252]
- TNR (469594): tenascin-R isoform X2 [K06252]
- 462578: tenascin-X isoform X1 [K06252]
- VWF (451773): von Willebrand factor [K03900]
- IBSP (471249): bone sialoprotein 2 [K06253]
- ITGA1 (461880): integrin alpha-1 [K06480]
- ITGA2 (471550): integrin alpha-2 isoform X3 [K06481]
- ITGA2B (454730): integrin alpha-IIb isoform X1 [K06476]
- ITGA3 (455111): integrin alpha-3 isoform X1 [K06482]
- ITGA4 (470596): integrin alpha-4 isoform X1 [K06483]
- ITGA5 (451958): integrin alpha-5 isoform X1 [K06484]
- ITGA6 (459742): integrin alpha-6 isoform X6 [K06485]
- ITGA7 (451967): integrin alpha-7 isoform X4 [K06583]
- ITGA8 (450323): integrin alpha-8 isoform X2 [K06584]
- ITGA9 (470789): integrin alpha-9 [K06585]
- ITGA10 (457982): integrin alpha-10 isoform X2 [K06586]
- ITGA11 (453537): integrin alpha-11 [K06587]
- ITGAV (459807): integrin alpha-V isoform X2 [K06487]
- ITGB1 (450396): integrin beta-1 isoform X1 [K05719]
- ITGB3 (468295): integrin beta-3 isoform X2 [K06493]
- ITGB4 (454887): integrin beta-4 isoform X1 [K06525]
- ITGB5 (460646): integrin beta-5 [K06588]
- ITGB6 (459683): integrin beta-6 isoform X1 [K06589]
- ITGB7 (451934): integrin beta-7 isoform X1 [K06590]
- ITGB8 (463282): integrin beta-8 isoform X1 [K06591]
- EMP2 (453910): epithelial membrane protein 2 isoform X1 [K26256]
- PDGFA (740202): platelet-derived growth factor subunit A isoform X2 [K04359]
- PDGFB (458844): platelet-derived growth factor subunit B isoform X1 [K04359, K17386]
- PDGFD (466765): platelet-derived growth factor D isoform X2 [K05450]
- PDGFC (736477): platelet-derived growth factor C [K05450]
- EGF (461435): pro-epidermal growth factor isoform X3 [K04357]
- IGF1 (741055): insulin-like growth factor I isoform X6 [K05459]
- VEGFA (736875): vascular endothelial growth factor A isoform X1 [K05448]
- VEGFB (741897): vascular endothelial growth factor B isoform X2 [K16858]
- PGF (741830): placenta growth factor isoform X3 [K16859]
- VEGFC (471358): vascular endothelial growth factor C [K05449]
- VEGFD (465508): vascular endothelial growth factor D [K05449]
- PDGFRA (461318): platelet-derived growth factor receptor alpha isoform X1 [K04363; EC 2.7.10.1]
- PDGFRB (462188): platelet-derived growth factor receptor beta isoform X1 [K05089; EC 2.7.10.1]
- IGF1R (453676): insulin-like growth factor 1 receptor isoform X1 [K05087; EC 2.7.10.1]
- KDR (461315): vascular endothelial growth factor receptor 2 [K05098; EC 2.7.10.1]
- EGFR (463415): epidermal growth factor receptor isoform X2 [K04361; EC 2.7.10.1]
- FLT1 (452512): vascular endothelial growth factor receptor 1 isoform X9 [K05096; EC 2.7.10.1]
- FLT4 (462339): vascular endothelial growth factor receptor 3 isoform X2 [K05097; EC 2.7.10.1]
- MET (463671): hepatocyte growth factor receptor precursor [K05099; EC 2.7.10.1]
- ERBB2 (454636): receptor tyrosine-protein kinase erbB-2 isoform X1 [K05083; EC 2.7.10.1]
- EMP1 (741239): epithelial membrane protein 1 [K26255]
- SRC (458229): proto-oncogene tyrosine-protein kinase Src isoform X1 [K05704; EC 2.7.10.2]
- ARHGAP35 (456157): rho GTPase-activating protein 35 isoform X1 [K05732]
- ARHGAP5 (467419): rho GTPase-activating protein 5 isoform X1 [K13709]
- RHOA (461014): transforming protein RhoA [K04513]
- DIAPH1 (462144): protein diaphanous homolog 1 [K05740]
- ROCK1 (455326): rho-associated protein kinase 1 isoform X1 [K04514; EC 2.7.11.39]
- ROCK2 (470307): rho-associated protein kinase 2 isoform X1 [K04514, K17388; EC 2.7.11.39, 2.7.11.39]
- MYL2 (452243): myosin regulatory light chain 2, ventricular/cardiac muscle isoform [K10351]
- 750383: myosin regulatory light chain 5 [K12753]
- MYL7 (463920): myosin regulatory light chain 2, atrial isoform [K12754]
- MYL9 (458216): myosin regulatory light polypeptide 9 [K12755]
- MYL10 (472470): myosin regulatory light chain 10 isoform X2 [K12756]
- MYL12B (455313): myosin regulatory light chain 12B [K12757]
- MYL12A (455314): myosin regulatory light chain 12A isoform X3 [K12757]
- 471369: myosin regulatory light chain 12B [K12757]
- MYL11 (107968677): myosin regulatory light chain 11 [K12758]
- PPP1CC (462795): serine/threonine-protein phosphatase PP1-gamma catalytic subunit [K06269; EC 3.1.3.16]
- PPP1CA (745709): serine/threonine-protein phosphatase PP1-alpha catalytic subunit [K06269; EC 3.1.3.16]
- 743656: serine/threonine-protein phosphatase PP1-gamma catalytic subunit [K06269; EC 3.1.3.16]
- PPP1CB (459118): serine/threonine-protein phosphatase PP1-beta catalytic subunit isoform X1 [K06269; EC 3.1.3.16]
- PPP1R12A (452095): protein phosphatase 1 regulatory subunit 12A isoform X1 [K06270]
- PPP1R12C (456295): protein phosphatase 1 regulatory subunit 12C isoform X1 [K17457]
- MYLK2 (742591): myosin light chain kinase 2, skeletal/cardiac muscle [K00907; EC 2.7.11.18]
- MYLK3 (465143): myosin light chain kinase 3 isoform X1 [K00907; EC 2.7.11.18]
- MYLK4 (471840): myosin light chain kinase family member 4 isoform X1 [K00907; EC 2.7.11.18]
- MYLK (101057233): myosin light chain kinase, smooth muscle isoform X2 [K00907; EC 2.7.11.18]
- PIP5K1C (455590): phosphatidylinositol 4-phosphate 5-kinase type-1 gamma isoform X1 [K00889; EC 2.7.1.68]
- PIP5K1B (464513): phosphatidylinositol 4-phosphate 5-kinase type-1 beta isoform X1 [K00889; EC 2.7.1.68]
- PIP5K1A (457288): phosphatidylinositol 4-phosphate 5-kinase type-1 alpha [K00889; EC 2.7.1.68]
- ACTG1 (746570): actin, cytoplasmic 2 [K05692]
- ACTB (450133): actin, cytoplasmic 1 [K05692]
- RASGRF1 (453575): ras-specific guanine nucleotide-releasing factor 1 isoform X4 [K04349]
- CAPN2 (457765): calpain-2 catalytic subunit [K03853; EC 3.4.22.53]
- ACTN4 (456010): alpha-actinin-4 isoform X1 [K05699]
- ACTN1 (452993): alpha-actinin-1 isoform X2 [K05699]
- TLN2 (453494): talin-2 isoform X1 [K06271]
- TLN1 (465082): talin-1 isoform X1 [K06271]
- FLNA (465940): filamin-A isoform X1 [K04437]
- FLNB (460476): filamin-B isoform X2 [K04437, K27392]
- PXN (452303): paxillin isoform X11 [K05760]
- ILK (748941): integrin-linked protein kinase isoform X1 [K06272; EC 2.7.11.1]
- ZYX (463807): zyxin isoform X4 [K06273]
- VASP (107969760): vasodilator-stimulated phosphoprotein isoform X1 [K06274]
- VCL (450531): vinculin isoform X1 [K05700]
- PARVG (458899): gamma-parvin isoform X1 [K06275]
- PARVA (748437): alpha-parvin [K06275]
- PARVB (458898): beta-parvin isoform X6 [K06275]
- PDPK1 (467875): 3-phosphoinositide-dependent protein kinase 1 isoform X1 [K06276; EC 2.7.11.1]
- 112205915: LOW QUALITY PROTEIN: putative 3-phosphoinositide-dependent protein kinase 2 [K06276; EC 2.7.11.1]
- AKT2 (456035): RAC-beta serine/threonine-protein kinase isoform X4 [K04456; EC 2.7.11.1]
- AKT1 (740898): RAC-alpha serine/threonine-protein kinase isoform X1 [K04456; EC 2.7.11.1]
- AKT3 (100609583): RAC-gamma serine/threonine-protein kinase [K04456; EC 2.7.11.1]
- GSK3B (100616510): glycogen synthase kinase-3 beta isoform X1 [K03083; EC 2.7.11.26]
- CTNNB1 (450183): catenin beta-1 isoform X1 [K02105]
- PRKCA (454832): protein kinase C alpha type isoform X2 [K02677; EC 2.7.11.13]
- PRKCB (453993): protein kinase C beta type isoform X2 [K02677, K19662; EC 2.7.11.13, 2.7.11.13]
- PRKCG (456276): protein kinase C gamma type [K02677, K19663; EC 2.7.11.13, 2.7.11.13]
- PTK2 (464422): focal adhesion kinase 1 isoform X15 [K05725; EC 2.7.10.2]
- PIK3CA (460858): phosphatidylinositol 4,5-bisphosphate 3-kinase catalytic subunit alpha isoform [K00922; EC 2.7.1.153]
- PIK3CD (457922): phosphatidylinositol 4,5-bisphosphate 3-kinase catalytic subunit delta isoform isoform X1 [K00922; EC 2.7.1.153]
- PIK3CB (471079): phosphatidylinositol 4,5-bisphosphate 3-kinase catalytic subunit beta isoform isoform X1 [K00922; EC 2.7.1.153]
- PIK3R3 (456565): phosphatidylinositol 3-kinase regulatory subunit gamma isoform X2 [K02649]
- PIK3R1 (461836): phosphatidylinositol 3-kinase regulatory subunit alpha isoform X2 [K02649]
- PTEN (466142): phosphatidylinositol 3,4,5-trisphosphate 3-phosphatase and dual-specificity protein phosphatase PTEN isoform X1 [K01110; EC 3.1.3.16, 3.1.3.48, 3.1.3.67]
- VAV1 (455647): proto-oncogene vav isoform X1 [K05730]
- VAV2 (473114): guanine nucleotide exchange factor VAV2 isoform X1 [K05730]
- VAV3 (457076): guanine nucleotide exchange factor VAV3 isoform X1 [K05730]
- RAC1 (741907): ras-related C3 botulinum toxin substrate 1 [K04392]
- 465884: ras-related C3 botulinum toxin substrate 1-like [K04392]
- RAC2 (742575): ras-related C3 botulinum toxin substrate 2 [K07860]
- RAC3 (747131): ras-related C3 botulinum toxin substrate 3 isoform X1 [K07861]
- PAK1 (451439): serine/threonine-protein kinase PAK 1 isoform X1 [K04409; EC 2.7.11.1]
- PAK2 (460965): serine/threonine-protein kinase PAK 2 [K04410; EC 2.7.11.1]
- PAK3 (450118): serine/threonine-protein kinase PAK 3 [K05733; EC 2.7.11.1]
- PAK4 (100609406): serine/threonine-protein kinase PAK 4 isoform X1 [K05734; EC 2.7.11.1]
- PAK5 (469876): serine/threonine-protein kinase PAK 5 [K05736; EC 2.7.11.1]
- PAK6 (453327): serine/threonine-protein kinase PAK 6 [K05735; EC 2.7.11.1]
- CDC42 (456609): cell division control protein 42 homolog [K04393]
- BCAR1 (454246): breast cancer anti-estrogen resistance protein 1 isoform X1 [K05726]
- CRK (747142): adapter molecule crk isoform X1 [K04438]
- CRKL (107970369): crk-like protein [K04438]
- DOCK1 (104001055): dedicator of cytokinesis protein 1 isoform X6 [K13708]
- RAPGEF1 (464812): rap guanine nucleotide exchange factor 1 isoform X1 [K06277]
- RAP1A (469408): ras-related protein Rap-1A [K04353]
- RAP1B (452065): ras-related protein Rap-1b [K07836]
- MAPK8 (450445): mitogen-activated protein kinase 8 isoform X1 [K04440; EC 2.7.11.24]
- MAPK9 (462336): mitogen-activated protein kinase 9 isoform X1 [K04440; EC 2.7.11.24]
- MAPK10 (461358): mitogen-activated protein kinase 10 isoform X3 [K04440; EC 2.7.11.24]
- JUN (456893): transcription factor AP-1 [K04448]
- BRAF (463781): serine/threonine-protein kinase B-raf isoform X2 [K04365; EC 2.7.11.1]
- CAV1 (463670): caveolin-1 [K06278]
- CAV2 (736452): caveolin-2 [K12958]
- CAV3 (738786): caveolin-3 [K12959]
- FYN (462944): tyrosine-protein kinase Fyn isoform X1 [K05703; EC 2.7.10.2]
- SHC1 (457351): SHC-transforming protein 1 isoform X7 [K06279]
- SHC2 (749831): LOW QUALITY PROTEIN: SHC-transforming protein 2 [K17447]
- SHC3 (450176): SHC-transforming protein 3 isoform X1 [K17448]
- SHC4 (453414): SHC-transforming protein 4 [K17449]
- GRB2 (737245): growth factor receptor-bound protein 2 [K04364]
- SOS1 (459171): son of sevenless homolog 1 isoform X2 [K03099]
- SOS2 (452897): son of sevenless homolog 2 isoform X1 [K03099]
- HRAS (466302): GTPase HRas isoform X1 [K02833]
- RAF1 (460182): RAF proto-oncogene serine/threonine-protein kinase isoform X2 [K04366; EC 2.7.11.1]
- MAP2K1 (450188): dual specificity mitogen-activated protein kinase kinase 1 [K04368; EC 2.7.12.2]
- MAPK3 (454037): mitogen-activated protein kinase 3 isoform X1 [K04371; EC 2.7.11.24]
- MAPK1 (458680): mitogen-activated protein kinase 1 [K04371; EC 2.7.11.24]
- ELK1 (473591): ETS domain-containing protein Elk-1 [K04375]
- CCND1 (747442): G1/S-specific cyclin-D1 [K04503]
- CCND2 (747123): G1/S-specific cyclin-D2 [K10151]
- CCND3 (462689): G1/S-specific cyclin-D3 isoform X1 [K10152]
- BIRC2 (451508): baculoviral IAP repeat-containing protein 2 isoform X3 [K16060]
- BIRC3 (451507): baculoviral IAP repeat-containing protein 3 isoform X1 [K16060]
- XIAP (473765): E3 ubiquitin-protein ligase XIAP [K04725; EC 2.3.2.27]
- BAD (100615623): bcl2-associated agonist of cell death [K02158]
- BCL2 (738409): apoptosis regulator Bcl-2 isoform X1 [K02161]

Compounds on the reference map, across all species
1-Phosphatidyl-D-myo-inositol 4,5-bisphosphate; Phosphatidylinositol-3,4,5-trisphosphate

Related pathways
- MAPK signaling pathway; Cytokine-cytokine receptor interaction; Phosphatidylinositol signaling system; Cell cycle; PI3K-Akt signaling pathway; Wnt signaling pathway; ECM-receptor interaction; Regulation of actin cytoskeleton

References
- Berman AE et al. Integrins: structure and signaling. Biochemistry (Mosc) 68:1284-99 (2003) doi:10.1023/b:biry.0000011649.03634.74
- Lee JW and Juliano R. Mitogenic signal transduction by integrin- and growth factor receptor-mediated pathways. Mol Cells 17:188-202 (2004)
- Danen EH and Yamada KM. Fibronectin, integrins, and growth control. J Cell Physiol 189:1-13 (2001) doi:10.1002/jcp.1137
- Guo W and Giancotti FG. Integrin signalling during tumour progression. Nat Rev Mol Cell Biol 5:816-26 (2004) doi:10.1038/nrm1490
- Petit V and Thiery JP. Focal adhesions: structure and dynamics. Biol Cell 92:477-94 (2000) doi:10.1016/S0248-4900(00)01101-1
- Stupack DG and Cheresh DA. Get a ligand, get a life: integrins, signaling and cell survival. J Cell Sci 115:3729-38 (2002) doi:10.1242/jcs.00071
- Parsons JT. Focal adhesion kinase: the first ten years. J Cell Sci 116:1409-16 (2003) doi:10.1242/jcs.00373
- Mitra SK et al. Focal adhesion kinase: in command and control of cell motility. Nat Rev Mol Cell Biol 6:56-68 (2005) doi:10.1038/nrm1549
- Comoglio PM et al. Interactions between growth factor receptors and adhesion molecules: breaking the rules. Curr Opin Cell Biol 15:565-71 (2003) doi:10.1016/S0955-0674(03)00096-6
- Schlaepfer DD and Mitra SK. Multiple connections link FAK to cell motility and invasion. Curr Opin Genet Dev 14:92-101 (2004) doi:10.1016/j.gde.2003.12.002
- Burridge K and Wennerberg K. Rho and Rac take center stage. Cell 116:167-79 (2004) doi:10.1016/S0092-8674(04)00003-0
- Schmitz AA et al. Rho GTPases: signaling, migration, and invasion. Exp Cell Res 261:1-12 (2000) doi:10.1006/excr.2000.5049
- Vanhaesebroeck B and Alessi DR. The PI3K-PDK1 connection: more than just a road to PKB. Biochem J 346 Pt 3:561-76 (2000) doi:10.1042/bj3460561
- Nicholson KM and Anderson NG. The protein kinase B/Akt signalling pathway in human malignancy. Cell Signal 14:381-95 (2002) doi:10.1016/S0898-6568(01)00271-6
- Oloumi A et al. Regulation of E-cadherin expression and beta-catenin/Tcf transcriptional activity by the integrin-linked kinase. Biochim Biophys Acta 1691:1-15 (2004) doi:10.1016/j.bbamcr.2003.12.002
- Turner CE. Paxillin and focal adhesion signalling. Nat Cell Biol 2:E231-6 (2000) doi:10.1038/35046659
- Hlobilkova A et al. The mechanism of action of the tumour suppressor gene PTEN. Biomed Pap Med Fac Univ Palacky Olomouc Czech Repub 147:19-25 (2003)
